Pathway: Acarbose and validamycin biosynthesis - Cytophaga hutchinsonii
KEGG pathway chu00525
Organism: Cytophaga hutchinsonii (Prokaryotes > Bacteria > Bacteroidota > Cytophaga)
Projected from a reference pathway through KEGG orthologs, so not all of it need apply to this organism.
Class: Metabolism > Biosynthesis of other secondary metabolites

[Reactions]
  D-Glucose 1-phosphate => dTDP-glucose. dTTP + D-Glucose 1-phosphate <=> Diphosphate + dTDP-glucose (R02328, EC 2.7.7.24). Catalysed by glucose-1-phosphate thymidylyltransferase: rfbA (CHU_3390), rfbA (CHU_0020).
  dTDP-glucose => dTDP-4-oxo-6-deoxy-D-glucose. dTDP-glucose <=> dTDP-4-oxo-6-deoxy-D-glucose + H2O (R06513, EC 4.2.1.46). Catalysed by dTDP-glucose 4,6-dehydratase: rfbB (CHU_3391), rfbB (CHU_3393), CHU_0900.
